Metabolic network bigg_iEK1008 of Mycobacterium tuberculosis (strain ATCC 25618 / H37Rv): one group of reactions.

- LO (LO): (S)-lactate + O2 => CO2 + acetate + H2O [cytoplasm]

Group: Oxidoreductases: acting on single donors with incorporation of molecular oxygen (oxygenases). The oxygen incorporated need not be derived from O2 (EC 1.13)
